MapMan bin: Protein translocation > mitochondrion > inner mitochondrion membrane TIM translocation system > regulatory pre-protein sorting component Tim21
Species: Zea mays
Database: MapMan bin assignment (MapMan store resource 537)
Identifier: 23.2.2.4
Parent bin: Protein translocation > mitochondrion > inner mitochondrion membrane TIM translocation system

Genes assigned to this bin (1):
- LOC100193378 (uncharacterized LOC100193378)
